One subsystem of 2763670.3 (emmamglass/ProbioticsAndWomensHealth), a genome-scale metabolic model of Coprococcus hominis (ex Arizal et al. 2022): 3 reactions and 3 genes.
The model file names no subsystems; reactions are grouped by the subsystem or pathway that their identifiers have in BiGG, VMH, KEGG or MetaCyc, so a group may be only a fragment of its pathway.
Identifiers like arf:AR1Y2_2236 are KEGG genes, often of other species, which seem to stand in for this genome's matching genes.

reaction | equation | compartment | EC | gene rule | PMID
Acyl-Coa Oxidase | Hexanoyl-CoA + O2 => (2E)-Hexenoyl-CoA + H2O2 | cytosol | 1.3.3.6 | arf:AR1Y2_2236 or dalk:DSCA_58830 or fnu:FN1424 | -
Acyl-Coa Oxidase | Myristoyl-CoA + O2 => (2E)-Tetradecenoyl-CoA + H2O2 | cytosol | 1.3.3.6 | dalk:DSCA_58830 | -
Acyl-Coa Oxidase | O2 + Palmitoyl-CoA => (2E)-Hexadecenoyl-CoA + H2O2 | cytosol | 1.3.3.6 | dalk:DSCA_58830 | -

Subsystem: fatty acid beta-oxidation II (peroxisome)